Pyruvate oxidation in Ruegeria pomeroyi DSS-3

Genome GCF_000011965.2 (Alphaproteobacteria); 6 of 10 orthologous groups present.

- AcoB, Pyruvate/2-oxoglutarate/acetoin dehydrogenase complex, dehydrogenase (E1) component, beta subunit (COG0022; EC 1.2.4.1): SPO_RS02950 (WP_044027868.1, 730 aa), SPO_RS11360 (WP_011047963.1, 459 aa), SPO_RS19240 (WP_011049469.1, 335 aa)
  N(6)-[(R)-lipoyl]-L-lysyl-[protein] + pyruvate + H(+) = N(6)-[(R)-S(8)-acetyldihydrolipoyl]-L-lysyl-[protein] + CO2
- AceF, Pyruvate/2-oxoglutarate dehydrogenase complex, dihydrolipoamide acyltransferase (E2) component (COG0508; EC 2.3.1.12): SPO_RS01740 (WP_030003161.1, 502 aa), SPO_RS11360 (WP_011047963.1, 459 aa), SPO_RS11365 (WP_011047964.1, 437 aa)
  N(6)-[(R)-dihydrolipoyl]-L-lysyl-[protein] + acetyl-CoA = N(6)-[(R)-S(8)-acetyldihydrolipoyl]-L-lysyl-[protein] + CoA
- PorG, Pyruvate:ferredoxin oxidoreductase or related 2-oxoacid:ferredoxin oxidoreductase, gamma subunit (COG1014; EC 1.2.7.1): SPO_RS02865 (WP_011046324.1, 1137 aa), SPO_RS07440 (WP_011047197.1, 517 aa), SPO_RS09520 (WP_011047606.1, 1139 aa), SPO_RS20380 (WP_011241893.1, 523 aa)
  2 oxidized [2Fe-2S]-[ferredoxin] + pyruvate + CoA = 2 reduced [2Fe-2S]-[ferredoxin] + acetyl-CoA + CO2 + H(+)
- AcoA, TPP-dependent pyruvate or acetoin dehydrogenase subunit alpha (COG1071; EC 1.2.4.1): SPO_RS02950 (WP_044027868.1, 730 aa), SPO_RS11355 (WP_011047962.1, 330 aa), SPO_RS19245 (WP_011049470.1, 326 aa)
  N(6)-[(R)-lipoyl]-L-lysyl-[protein] + pyruvate + H(+) = N(6)-[(R)-S(8)-acetyldihydrolipoyl]-L-lysyl-[protein] + CO2
- PorD, Pyruvate:ferredoxin oxidoreductase or related 2-oxoacid:ferredoxin oxidoreductase, delta subunit (COG1144; EC 1.2.7.1): SPO_RS09160 (WP_011047533.1, 649 aa), SPO_RS18785 (WP_044028834.1, 394 aa)
  2 oxidized [2Fe-2S]-[ferredoxin] + pyruvate + CoA = 2 reduced [2Fe-2S]-[ferredoxin] + acetyl-CoA + CO2 + H(+)
- AceE, Pyruvate dehydrogenase complex, dehydrogenase (E1) component (COG2609; EC 1.2.4.1): SPO_RS21435 (WP_011242096.1, 796 aa)
  N(6)-[(R)-lipoyl]-L-lysyl-[protein] + pyruvate + H(+) = N(6)-[(R)-S(8)-acetyldihydrolipoyl]-L-lysyl-[protein] + CO2
Not found in this genome: PorA (COG0674), PorB (COG1013), PflD (COG1882), PDC1 (COG3961)
